Lipid metabolism > lipid degradation > triacylglycerol lipase activities
Cucumis sativus L., MapMan bin assignment (PLAZA 5.0)

Identifier: 5.7.1
Parent bin: Lipid metabolism > lipid degradation
Child terms with annotated genes: Lipid metabolism > lipid degradation > triacylglycerol lipase activities > monoacylglycerol lipase (6); Lipid metabolism > lipid degradation > triacylglycerol lipase activities > diacyl-/triacylglycerol lipase activities (15)

Lipid metabolism > lipid degradation > triacylglycerol lipase activities > monoacylglycerol lipase (6):
CsaV3_1G010300, CsaV3_1G011950, CsaV3_4G000810, CsaV3_5G006640, CsaV3_5G023050, CsaV3_5G039220

Lipid metabolism > lipid degradation > triacylglycerol lipase activities > diacyl-/triacylglycerol lipase activities (15):
CsaV3_2G016820, CsaV3_3G018910, CsaV3_3G027160, CsaV3_3G031160, CsaV3_4G027880, CsaV3_4G034390, CsaV3_4G034400, CsaV3_4G034410, CsaV3_4G034420, CsaV3_6G015530, CsaV3_6G043290, CsaV3_6G043300, CsaV3_6G043310, CsaV3_7G008200, CsaV3_UNG227790
